LPS lipid A biosynthesis in Saltatorellus ferox

Class: Bacterial outer membrane biogenesis. Proteins placed by automatic annotation (unreviewed entries).

Member: UDP-N-acetylglucosamine diphosphorylase (EC 2.7.7.23); glucosamine-1-phosphate N-acetyltransferase (EC 2.3.1.157). Genes: glmU (Poly30_21190, A0A518ERA1)
  N-acetyl-alpha-D-glucosamine 1-phosphate + UTP + H(+) = UDP-N-acetyl-alpha-D-glucosamine + diphosphate [RHEA:13509]
  alpha-D-glucosamine 1-phosphate + acetyl-CoA = N-acetyl-alpha-D-glucosamine 1-phosphate + CoA + H(+) [RHEA:13725]
Member: UDP-3-O-(3-hydroxymyristoyl)glucosamine N-acyltransferase (EC 2.3.1.191). Genes: lpxD (Poly30_21300, A0A518ERA7)
  a UDP-3-O-[(3R)-3-hydroxyacyl]-alpha-D-glucosamine + a (3R)-hydroxyacyl-[ACP] = a UDP-2-N,3-O-bis[(3R)-3-hydroxyacyl]-alpha-D-glucosamine + holo-[ACP] + H(+) [RHEA:53836]
